Upstream protein: Mettl3
Organism: Mus musculus (translated from human by orthology)
Modification: phosphorylation
Evidence: text mining, prediction, high-throughput screens or automatic expansion of pathway diagrams; not curated as such by hand; the effect may be indirect

Proteins and sites reported downstream:
1. Mtor: Ser2481 [REACH; PMID 33788967]